Organism: Vibrio cincinnatiensis DSM 19608. Proteins placed by automatic annotation (unreviewed entries).

Member: aconitate hydratase (EC 4.2.1.3); 2-methylisocitrate dehydratase (EC 4.2.1.99). Genes: SAMN02745782_01661 (A0A1T4PCN8)
  citrate = D-threo-isocitrate [RHEA:10336]
  (2S,3R)-3-hydroxybutane-1,2,3-tricarboxylate = 2-methyl-cis-aconitate + H2O [RHEA:17941]
Member: methylisocitrate lyase (EC 4.1.3.30). Genes: prpB (SAMN02745782_00773, A0A1T4LWY6)
  (2S,3R)-3-hydroxybutane-1,2,3-tricarboxylate = pyruvate + succinate [RHEA:16809]

Pathway: propanoate degradation (organic acid metabolism) in Vibrio cincinnatiensis DSM 19608.
